L-rhamnose degradation in Prevotella communis

Class: Carbohydrate degradation. Proteins placed by automatic annotation (unreviewed entries).

Sub-pathway: glycerone phosphate from L-rhamnose
Step 1 of 3: L-rhamnose isomerase (EC 5.3.1.14). Genes: rhaA (SAMN04487901_10588, A0A1G7V5G6)
  L-rhamnopyranose = L-rhamnulose [RHEA:23160]
